L-methionine biosynthesis via salvage pathway in Lutzomyia longipalpis

Class: Amino-acid biosynthesis. Proteins placed by automatic annotation (unreviewed entries).

Sub-pathway: L-methionine from S-methyl-5-thio-alpha-D-ribose 1-phosphate
Step 3 of 6: acireductone synthase (EC 3.1.3.77). Genes: LLOJ003398 (A0A1B0CG97)
  5-methylsulfanyl-2,3-dioxopentyl phosphate + H2O = 1,2-dihydroxy-5-(methylsulfanyl)pent-1-en-3-one + phosphate [RHEA:21700]
